Lipid A biosynthesis in Gibbsiella quercinecans FRB97

Genome GCF_002291425.1 (Gammaproteobacteria); 9 of 9 orthologous groups present.

- LpxA, Acyl-[acyl carrier protein]--UDP-N-acetylglucosamine O-acyltransferase (COG1043; EC 2.3.1.129): AWC35_RS17335 (WP_095847462.1, 262 aa)
  a (3R)-hydroxyacyl-[ACP] + UDP-N-acetyl-alpha-D-glucosamine = a UDP-3-O-[(3R)-3-hydroxyacyl]-N-acetyl-alpha-D-glucosamine + holo-[ACP]
- LpxC, UDP-3-O-acyl-N-acetylglucosamine deacetylase (COG0774; EC 3.5.1.108): AWC35_RS08775 (WP_095845980.1, 305 aa)
  a UDP-3-O-[(3R)-3-hydroxyacyl]-N-acetyl-alpha-D-glucosamine + H2O = a UDP-3-O-[(3R)-3-hydroxyacyl]-alpha-D-glucosamine + acetate
- LpxD, UDP-3-O-[3-hydroxymyristoyl] glucosamine N-acyltransferase (COG1044; EC 2.3.1.191): AWC35_RS17325 (WP_095847461.1, 340 aa)
  a UDP-3-O-[(3R)-3-hydroxyacyl]-alpha-D-glucosamine + a (3R)-hydroxyacyl-[ACP] = a UDP-2-N,3-O-bis[(3R)-3-hydroxyacyl]-alpha-D-glucosamine + holo-[ACP] + H(+)
- LpxB, Lipid A disaccharide synthetase (COG0763; EC 2.4.1.182): AWC35_RS17340 (WP_095847463.1, 382 aa)
  a lipid X + a UDP-2-N,3-O-bis[(3R)-3-hydroxyacyl]-alpha-D-glucosamine = a lipid A disaccharide + UDP + H(+)
- LpxK, Tetraacyldisaccharide-1-P 4'-kinase (Lipid A 4'-kinase) (COG1663; EC 2.7.1.130): AWC35_RS20780 (WP_095848062.1, 325 aa)
  a lipid A disaccharide + ATP = a lipid IVA + ADP + H(+)
- KdsA, 3-deoxy-D-manno-octulosonic acid (KDO) 8-phosphate synthase (COG2877; EC 2.5.1.55): AWC35_RS00670 (WP_095844567.1, 284 aa)
  D-arabinose 5-phosphate + phosphoenolpyruvate + H2O = 3-deoxy-alpha-D-manno-2-octulosonate-8-phosphate + phosphate
- KdsB, CMP-2-keto-3-deoxyoctulosonic acid synthetase (COG1212; EC 2.7.7.38): AWC35_RS20805 (WP_095848066.1, 249 aa)
  3-deoxy-alpha-D-manno-oct-2-ulosonate + CTP = CMP-3-deoxy-beta-D-manno-octulosonate + diphosphate
- KdtA, 3-deoxy-D-manno-octulosonic-acid transferase (COG1519; EC 2.4.99.12;EC 2.4.99.13): AWC35_RS12340 (WP_095846596.1, 425 aa)
  a lipid IVA + CMP-3-deoxy-beta-D-manno-octulosonate = an alpha-Kdo-(2->6)-lipid IVA + CMP + H(+); an alpha-Kdo-(2->6)-lipid IVA + CMP-3-deoxy-beta-D-manno-octulosonate = an alpha-Kdo-(2->4)-alpha-Kdo-(2->6)-lipid IVA + CMP + H(+)
- LpxP, Palmitoleoyl-ACP: Kdo2-lipid-IV acyltransferase (COG1560; EC 2.3.1.242): AWC35_RS00460 (WP_095844530.1, 322 aa), AWC35_RS01255 (WP_095844674.1, 306 aa), AWC35_RS02760 (WP_095844935.1, 306 aa), AWC35_RS14270 (WP_095846924.1, 306 aa), AWC35_RS16925 (WP_095847387.1, 307 aa)
  (9Z)-hexadecenoyl-[ACP] + alpha-Kdo-(2->4)-alpha-Kdo-(2->6)-lipid IVA (E. coli) = (9Z)-hexadecenoyl-(Kdo)2-lipid IVA (E. coli) + holo-[ACP]
